One subsystem of SRR22360834_bin.10 (ParkinsonLab/Chicken_microbiome), a genome-scale metabolic model of Candidatus Heritagella intestinalis: 3 reactions and 1 gene.

reaction | equation | compartment | EC | gene rule | PMID
(R)-4'-Phosphopantothenate:L-cysteine ligase | CTP + L-Cysteine + 4-phosphopantothenate → PPi + 2 H+ + CMP + (R)-4'-Phosphopantothenoyl-L-cysteine | cytosol | 6.3.2.5 | k141_33468_1081_5 | -
N-[(R)-4'-Phosphopantothenoyl]-L-cysteine carboxy-lyase | H+ + (R)-4'-Phosphopantothenoyl-L-cysteine → CO2 + Phosphopantetheine | cytosol | 4.1.1.36 | k141_33468_1081_5 | -
(R)-4'-Phosphopantothenate:L-cysteine ligase | ATP + L-Cysteine + 4-phosphopantothenate → PPi + 2 H+ + AMP + (R)-4'-Phosphopantothenoyl-L-cysteine | cytosol | 6.3.2.5 | k141_33468_1081_5 | -

Subsystem: coenzyme A biosynthesis I (prokaryotic)